A KEGG organism pathway
Organism: Pantherophis guttatus (corn snake) (Eukaryotes > Animals > Reptiles > Squamata)
Projected from a reference pathway through KEGG orthologs, so not all of it need apply to this organism.

Genes
- CDC34 (117668636): ubiquitin-conjugating enzyme E2 R1 [K02207; EC 2.3.2.23]
- UBE2R2 (117679754): ubiquitin-conjugating enzyme E2 R2 isoform X1 [K02207; EC 2.3.2.23]
- 117656886: ubiquitin [K02927]
- UBA52 (117668608): ubiquitin-large subunit ribosomal protein L40e [K02927]
- RPS27A (117671503): ubiquitin-ribosomal protein eS31 fusion protein [K02977]
- SKP1 (117656074): S-phase kinase-associated protein 1 isoform X1 [K03094]
- TRAF6 (117665476): TNF receptor-associated factor 6 [K03175; EC 2.3.2.27]
- UBA1 (117675383): ubiquitin-like modifier-activating enzyme 1 [K03178; EC 6.2.1.45]
- UBA7 (117679406): ubiquitin-like modifier-activating enzyme 7 isoform X1 [K03178; EC 6.2.1.45]
- CUL1 (117664970): cullin-1 [K03347]
- ANAPC1 (117671578): anaphase-promoting complex subunit 1 [K03348]
- 117659457: anaphase-promoting complex subunit 2 [K03349]
- ANAPC2 (117676644): anaphase-promoting complex subunit 2 [K03349]
- CDC27 (117664689): cell division cycle protein 27 homolog isoform X1 [K03350]
- ANAPC4 (117670825): anaphase-promoting complex subunit 4 [K03351]
- ANAPC5 (117672212): anaphase-promoting complex subunit 5 [K03352]
- CDC16 (117666550): cell division cycle protein 16 homolog [K03353]
- ANAPC7 (117672204): anaphase-promoting complex subunit 7 [K03354]
- CDC23 (132710904): cell division cycle protein 23 homolog isoform X1 [K03355]
- ANAPC10 (117680266): anaphase-promoting complex subunit 10 [K03357]
- ANAPC11 (117663043): anaphase-promoting complex subunit 11 [K03358]
- CDC26 (117656246): anaphase-promoting complex subunit 12 [K03359]
- FBXW11 (117674329): F-box and WD-40 domain protein 1/11 [K03362]
- BTRC (117678631): F-box and WD-40 domain protein 1/11 [K03362]
- CDC20 (117664083): cell division cycle 20, cofactor of APC complex [K03363]
- FZR1 (117677471): cell division cycle 20-like protein 1, cofactor of APC complex [K03364]
- RBX1 (117655425): E3 ubiquitin-protein ligase RBX1 [K03868; EC 2.3.2.32]
- CUL3 (117678370): cullin 3 [K03869]
- CUL2 (117654978): cullin 2 [K03870]
- VHL (117673909): von Hippel-Lindau disease tumor supressor [K03871]
- ELOC (117672893): elongin-C [K03872]
- ELOB (117669182): elongin-B [K03873]
- SKP2 (117679988): F-box and leucine-rich repeat protein 1 (S-phase kinase-associated protein 2) [K03875]
- MAP3K1 (117679202): mitogen-activated protein kinase kinase kinase 1 [K04416; EC 2.7.11.25]
- SIAH1 (117670926): E3 ubiquitin-protein ligase SIAH1 isoform X1 [K04506; EC 2.3.2.27]
- 117667123: ubiquitin-conjugating enzyme E2-18 kDa-like [K04552; EC 2.3.2.23]
- UBE2L3 (117676363): ubiquitin-conjugating enzyme E2 L3 [K04552; EC 2.3.2.23]
- UBE2L6 (132710752): ubiquitin\/ISG15-conjugating enzyme E2 L6 isoform X1 [K04552; EC 2.3.2.23]
- UBE2J2 (117675858): ubiquitin-conjugating enzyme E2 J2 [K04554; EC 2.3.2.23]
- UBE2G2 (117678486): ubiquitin-conjugating enzyme E2 G2 isoform X1 [K04555; EC 2.3.2.23]
- PRKN (117672071): E3 ubiquitin-protein ligase parkin isoform X1 [K04556; EC 2.3.2.31]
- UBE2K (117669970): ubiquitin-conjugating enzyme E2 K [K04649; EC 2.3.2.23]
- SMURF2 (117662906): E3 ubiquitin-protein ligase SMURF2 [K04678; EC 2.3.2.26]
- SMURF1 (117676788): E3 ubiquitin-protein ligase SMURF1 isoform X1 [K04678; EC 2.3.2.26]
- SOCS1 (117679489): suppressor of cytokine signaling 1 [K04694]
- SOCS3 (117663023): suppressor of cytokine signaling 3 [K04696]
- 117666669: suppressor of cytokine signaling 3 [K04696]
- PIAS1 (117676187): E3 SUMO-protein ligase PIAS1 isoform X3 [K04706; EC 2.3.2.-]
- CBL (117670258): E3 ubiquitin-protein ligase CBL [K04707; EC 2.3.2.27]
- XIAP (117665131): E3 ubiquitin-protein ligase XIAP isoform X1 [K04725; EC 2.3.2.27]
- WWP2 (117671067): NEDD4-like E3 ubiquitin-protein ligase WWP2 isoform X1 [K05630; EC 2.3.2.26]
- ITCH (117663675): E3 ubiquitin-protein ligase Itchy homolog [K05632; EC 2.3.2.26]
- WWP1 (117668474): NEDD4-like E3 ubiquitin-protein ligase WWP1 isoform X1 [K05633; EC 2.3.2.26]
- MDM2 (117655615): E3 ubiquitin-protein ligase Mdm2 isoform X1 [K06643; EC 2.3.2.27]
- UBE2C (117669577): ubiquitin-conjugating enzyme E2 C [K06688; EC 2.3.2.23]
- UBE2D2 (117662334): ubiquitin-conjugating enzyme E2 D2 isoform X1 [K06689; EC 2.3.2.23]
- UBE2D1 (117670651): ubiquitin-conjugating enzyme E2 D1 isoform X1 [K06689; EC 2.3.2.23]
- UBE2D3 (117679892): ubiquitin-conjugating enzyme E2 D3 isoform X1 [K06689; EC 2.3.2.23]
- RHOBTB2 (117658502): rho-related BTB domain-containing protein 2 isoform X1 [K07868]
- MID1 (117676199): E3 ubiquitin-protein ligase Midline-1 isoform X1 [K08285; EC 2.3.2.27]
- UBC (117658300): polyubiquitin-C [K08770]
- 117658915: polyubiquitin-C-like [K08770]
- 132708860: polyubiquitin-C [K08770]
- STUB1 (117667254): E3 ubiquitin-protein ligase CHIP [K09561; EC 2.3.2.27]
- FBXO2 (117659696): F-box only protein 2 [K10099]
- DDB2 (117665529): DNA damage-binding protein 2 [K10140]
- COP1 (117661180): E3 ubiquitin-protein ligase COP1 isoform X1 [K10143; EC 2.3.2.27]
- 117670867: F-box\/WD repeat-containing protein 7-like [K10260]
- FBXW7 (117680270): F-box\/WD repeat-containing protein 7 isoform X1 [K10260]
- FBXW8 (117657838): F-box and WD-40 domain protein 8 [K10264]
- FBXO4 (117679153): F-box protein 4 [K10291]
- KEAP1 (117675577): kelch-like protein 19 [K10456]
- ERCC8 (117679217): DNA excision repair protein ERCC-8 [K10570]
- DET1 (117669899): de-etiolated-1 [K10571]
- UBE2A (117670621): ubiquitin-conjugating enzyme E2 A [K10573; EC 2.3.2.23]
- UBE2B (117656041): ubiquitin-conjugating enzyme E2 B [K10574; EC 2.3.2.23]
- UBE2G1 (117667473): ubiquitin-conjugating enzyme E2 G1 isoform X1 [K10575; EC 2.3.2.23]
- UBE2H (117658996): ubiquitin-conjugating enzyme E2 H [K10576; EC 2.3.2.23]
- UBE2I (117667349): ubiquitin-conjugating enzyme E2 I [K10577]
- UBE2J1 (117660766): ubiquitin-conjugating enzyme E2 J1 [K10578; EC 2.3.2.23]
- UBE2M (117669037): NEDD8-conjugating enzyme Ubc12 [K10579; EC 2.3.2.34]
- UBE2N (117655899): ubiquitin-conjugating enzyme E2 N [K10580; EC 2.3.2.23]
- UBE2O (117660471): (E3-independent) E2 ubiquitin-conjugating enzyme isoform X1 [K10581; EC 2.3.2.24]
- UBE2Q1 (117657416): LOW QUALITY PROTEIN: ubiquitin-conjugating enzyme E2 Q1 [K10582; EC 2.3.2.23]
- UBE2Q2 (117661030): ubiquitin-conjugating enzyme E2 Q2 isoform X1 [K10582; EC 2.3.2.23]
- UBE2QL1 (117662391): ubiquitin-conjugating enzyme E2Q-like protein 1 [K10582; EC 2.3.2.23]
- UBE2S (117666701): ubiquitin-conjugating enzyme E2 S [K10583; EC 2.3.2.23]
- UBE2U (117664325): ubiquitin-conjugating enzyme E2 U isoform X1 [K10584; EC 2.3.2.23]
- UBE2Z (117664541): ubiquitin-conjugating enzyme E2 Z [K10585; EC 2.3.2.23]
- BIRC6 (117671878): baculoviral IAP repeat-containing protein 6 isoform X1 [K10586; EC 2.3.2.23]
- UBE3A (117673756): ubiquitin-protein ligase E3A isoform X2 [K10587; EC 2.3.2.26]
- UBE3B (117672283): ubiquitin-protein ligase E3B [K10588; EC 2.3.2.26]
- 132711937: ubiquitin-protein ligase E3B [K10588; EC 2.3.2.26]
- UBE3C (117654786): ubiquitin-protein ligase E3C isoform X1 [K10589; EC 2.3.2.26]
- TRIP12 (117678344): E3 ubiquitin-protein ligase TRIP12 isoform X1 [K10590; EC 2.3.2.26]
- HUWE1 (117675466): E3 ubiquitin-protein ligase HUWE1 isoform X1 [K10592; EC 2.3.2.26]
- UBR5 (117668325): E3 ubiquitin-protein ligase UBR5 isoform X1 [K10593; EC 2.3.2.26]
- HERC1 (117660940): probable E3 ubiquitin-protein ligase HERC1 isoform X1 [K10594; EC 2.3.2.26]
- HERC2 (117673767): E3 ubiquitin-protein ligase HERC2 isoform X1 [K10595; EC 2.3.2.26]
- UBE4A (117670186): ubiquitin conjugation factor E4 A isoform X1 [K10596; EC 2.3.2.27]
- UBE4B (117678119): ubiquitin conjugation factor E4 B isoform X1 [K10597; EC 2.3.2.27]
- PPIL2 (117676369): RING-type E3 ubiquitin-protein ligase PPIL2 [K10598; EC 5.2.1.8]
- UBOX5 (117656961): RING finger protein 37 isoform X1 [K10600; EC 2.3.2.27]
- SYVN1 (117669754): E3 ubiquitin-protein ligase synoviolin [K10601; EC 2.3.2.27]
- NHLRC1 (117672522): E3 ubiquitin-protein ligase NHLRC1 [K10602; EC 2.3.2.27]
- AIRE (117678519): autoimmune regulator isoform X1 [K10603]
- MGRN1 (117679463): E3 ubiquitin-protein ligase MGRN1 isoform X1 [K10604; EC 2.3.2.27]
- BRCA1 (117664858): breast cancer type 1 susceptibility protein [K10605; EC 2.3.2.27]
- FANCL (117671489): E3 ubiquitin-protein ligase FANCL isoform X2 [K10606; EC 2.3.2.27]
- TRIM32 (117658382): E3 ubiquitin-protein ligase TRIM32 isoform X2 [K10607; EC 2.3.2.27]
- TRIM37 (117656198): E3 ubiquitin-protein ligase TRIM37 isoform X1 [K10608; EC 2.3.2.27]
- CUL4B (117670609): cullin-4B [K10609]
- DDB1 (117667046): DNA damage-binding protein 1 [K10610]
- RNF7 (117678337): RING-box protein 2 [K10611]
- CUL5 (117661049): cullin 5 [K10612]
- HERC3 (117678945): probable E3 ubiquitin-protein ligase HERC3 isoform X1 [K10614; EC 2.3.2.26]
- HERC4 (117678011): probable E3 ubiquitin-protein ligase HERC4 isoform X1 [K10615; EC 2.3.2.26]
- SAE1 (117677859): SUMO-activating enzyme subunit 1 isoform X1 [K10684; EC 6.2.1.45]
- UBA2 (117670437): SUMO-activating enzyme subunit 2 [K10685; EC 6.2.1.45]
- UBA3 (117679010): NEDD8-activating enzyme E1 catalytic subunit isoform X2 [K10686; EC 6.2.1.64]
- UBE2F (117670775): NEDD8-conjugating enzyme UBE2F isoform X1 [K10687; EC 2.3.2.34]
- UBE2W (117672890): ubiquitin-conjugating enzyme E2 W isoform X1 [K10688; EC 2.3.2.23, 2.3.2.25]
- UBA6 (117664888): ubiquitin-like modifier-activating enzyme 6 isoform X1 [K10699; EC 6.2.1.45]
- ANAPC13 (117678469): anaphase-promoting complex subunit 13 [K12456]
- NEDD4L (117680023): E3 ubiquitin-protein ligase NEDD4-like isoform X1 [K13305; EC 2.3.2.26]
- BIRC2 (117660822): baculoviral IAP repeat-containing protein 2 isoform X1 [K16060]
- BIRC7 (117679410): baculoviral IAP repeat-containing protein 7/8 [K16061]
- PIAS2 (117655977): E3 SUMO-protein ligase PIAS2 [K16063; EC 2.3.2.-]
- PIAS3 (117658316): E3 SUMO-protein ligase PIAS3 [K16064; EC 2.3.2.-]
- 117656007: ubiquitin-conjugating enzyme E2 E1 isoform X1 [K20217; EC 2.3.2.23]
- UBE2E3 (117672201): ubiquitin-conjugating enzyme E2 E3 isoform X1 [K20217; EC 2.3.2.23]
- CBLB (117663011): E3 ubiquitin-protein ligase CBL-B isoform X1 [K22517; EC 2.3.2.27]
- ANAPC15 (117676434): anaphase-promoting complex subunit 15 [K25228]
- ANAPC16 (117670665): anaphase-promoting complex subunit 16 [K25229]

The pathway described above: Ubiquitin mediated proteolysis - Pantherophis guttatus (corn snake)
KEGG pathway pgut04120
Class: Genetic Information Processing > Folding, sorting and degradation

Protein ubiquitination plays an important role in eukaryotic cellular processes. It mainly functions as a signal for 26S proteasome dependent protein degradation. The addition of ubiquitin to proteins being degraded is performed by a reaction cascade consisting of three enzymes, named E1 (ubiquitin activating enzyme), E2 (ubiquitin conjugating enzyme), and E3 (ubiquitin ligase). Each E3 has specificity to its substrate, or proteins to be targeted by ubiquitination. Many E3s are discovered in eukaryotes and they are classified into four types: HECT type, U-box type, single RING-finger type, and multi-subunit RING-finger type. Multi-subunit RING-finger E3s are exemplified by cullin-Rbx E3s and APC/C. They consist of a RING-finger-containing subunit (RBX1 or RBX2) that functions to bind E2s, a scaffold-like cullin molecule, adaptor proteins, and a target recognizing subunit that binds substrates.
